Pathway: Aminobenzoate degradation - Agrobacterium larrymoorei
KEGG pathway alf00627
Organism: Agrobacterium larrymoorei (Prokaryotes > Bacteria > Alphaproteobacteria > Agrobacterium)
Derived from the reference map by orthology, which does not show that the pathway is active here.
Class: Metabolism > Xenobiotics biodegradation and metabolism

Reactions:
  Vanillate => 3,4-Dihydroxybenzoate. Vanillate + Tetrahydrofolate <=> 3,4-Dihydroxybenzoate + 5-Methyltetrahydrofolate (R10136, EC 2.1.1.341). Catalysed by vanillate/3-O-methylgallate O-demethylase: CFBP5473_15970.
  Crotonoyl-CoA => (S)-3-Hydroxybutanoyl-CoA. (S)-3-Hydroxybutanoyl-CoA <=> Crotonoyl-CoA + H2O (R03026, EC 4.2.1.17). Catalysed by enoyl-CoA hydratase: CFBP5473_14350.
  Benzamide => Benzoate. Benzamide + H2O <=> Benzoate + Ammonia (R05590, EC 3.5.1.4). Catalysed by amidase: CFBP5473_20375.
  3-O-Methylgallate => Gallate. 3-O-Methylgallate + Tetrahydrofolate <=> Gallate + 5-Methyltetrahydrofolate (R09271, EC 2.1.1.341). Catalysed by vanillate/3-O-methylgallate O-demethylase: CFBP5473_15970.
